Organism: Citrus clementina
Source: MapMan bin assignment (PLAZA 5.0)

Genes assigned to this bin (1):
- LOC18044798 (acetylornithine deacetylase)

MapMan bin: Amino acid metabolism > biosynthesis > glutamate family > glutamate-derived amino acids > ornithine > N2-acetylornithine deacetylase
Identifier: 4.1.1.1.1.6
Parent bin: Amino acid metabolism > biosynthesis > glutamate family > glutamate-derived amino acids > ornithine
